One subsystem of AGORA2 Streptococcus lutetiensis ERR2230054, a genome-scale metabolic model of Streptococcus lutetiensis ERR2230054, version 2.01: 3 reactions and 4 genes.

reaction | equation | compartment | EC | gene rule | PMID
6, 7-Dihydropteridine Reductase | 6,7-dihydrobiopterin + proton + Nicotinamide adenine dinucleotide - reduced => Nicotinamide adenine dinucleotide + 5,6,7,8-tetrahydrobiopterin | cytosol | 1.5.1.34 | ERR2230054.contigs.RAST.CDS.1934 or ERR2230054.contigs.RAST.CDS.2163 | -
GTP Cyclohydrolase I | GTP + Water => 7,8-dihydroneopterin 3-triphosphate(4-) + Formate + proton | cytosol | 3.5.4.16 | ERR2230054.contigs.RAST.CDS.2441 or ERR2230054.contigs.RAST.CDS.1305 | -
NADPH:6, 7-Dihydropteridine Oxidoreductase Ec:1.5.1.34 | 6,7-dihydrobiopterin + proton + Nicotinamide adenine dinucleotide phosphate - reduced => Nicotinamide adenine dinucleotide phosphate + 5,6,7,8-tetrahydrobiopterin | cytosol | - | ERR2230054.contigs.RAST.CDS.1934 or ERR2230054.contigs.RAST.CDS.2163 | -

Genes: ERR2230054.contigs.RAST.CDS.1934, ERR2230054.contigs.RAST.CDS.2163, ERR2230054.contigs.RAST.CDS.2441, ERR2230054.contigs.RAST.CDS.1305

Subsystem: Tetrahydrobiopterin metabolism